Organism: Pseudomonas borbori. Proteins placed by automatic annotation (unreviewed entries).

Member: 6-carboxytetrahydropterin synthase (EC 4.1.2.50). Genes: SAMN05216190_107125 (A0A1I5NXC5), SAMN05216190_112117 (A0A1I5R7Z2)
  7,8-dihydroneopterin 3'-triphosphate + H2O = 6-carboxy-5,6,7,8-tetrahydropterin + triphosphate + acetaldehyde + 2 H(+) [RHEA:27966]
Member: 7-carboxy-7-deazaguanine synthase (EC 4.3.99.3). Genes: queE (SAMN05216190_10347, A0A1I5LH10)
  6-carboxy-5,6,7,8-tetrahydropterin + H(+) = 7-carboxy-7-carbaguanine + NH4(+) [RHEA:27974]
Member: 7-cyano-7-deazaguanine synthase (EC 6.3.4.20). Genes: queC (SAMN05216190_10346, A0A1I5LFZ8)
  7-carboxy-7-carbaguanine + NH4(+) + 2 ATP = 7-cyano-7-carbaguanine + 2 AMP + 2 diphosphate + 2 H(+) [RHEA:27982]

Pathway: 7-cyano-7-deazaguanine biosynthesis (purine metabolism) in Pseudomonas borbori.
